MapMan bin: Carbohydrate metabolism > sucrose metabolism > degradation > sucrose synthase
Species: Tripterygium wilfordii
Database: MapMan bin assignment (PLAZA 5.0)
Identifier: 3.1.4.2
Parent bin: Carbohydrate metabolism > sucrose metabolism > degradation

Genes assigned to this bin (6):
TWI63G0766 TWI23G0532 TWI53G1695 TWI59G0346 TWI34G1503 TWI81G0659
